Gut microbiome atlas model msp_0951: Alanine, aspartate and glutamate metabolism
Organism: unclassified Alistipes (metagenomic species pangenome msp_0951)
15 reactions.
The model file names no subsystems; reactions are grouped by the subsystem or pathway that their identifiers have in BiGG, VMH, KEGG or MetaCyc, so a group may be only a fragment of its pathway.

1. L-Glutamate:NADP+ oxidoreductase (deaminating) (rxn00184), EC 1.4.1.3, 1.4.1.4
   NADPH + NH3 + 2-Oxoglutarate + H+ → H2O + NADP + L-Glutamate  (cytosol)

2. L-Glutamate:ammonia ligase (ADP-forming) (rxn00187), EC 6.3.1.2
   ATP + NH3 + L-Glutamate → ADP + Phosphate + L-Glutamine + H+  (cytosol)

3. L-Glutamate:NADP+ oxidoreductase (transaminating) (rxn00085), EC 1.4.1.13
   NADPH + 2-Oxoglutarate + L-Glutamine + H+ → NADP + 2 L-Glutamate  (cytosol)

4. L-Glutamate 1-carboxy-lyase (rxn00194), EC 4.1.1.15, 4.1.1.19
   L-Glutamate + H+ → CO2 + GABA  (cytosol)

5. 4-Aminobutanoate:2-oxoglutarate aminotransferase (rxn01204), EC 2.6.1.19
   2-Oxoglutarate + GABA ⇌ L-Glutamate + 4-Oxobutanoate  (cytosol)

6. L-Aspartate:2-oxoglutarate aminotransferase (rxn00260), EC 2.6.1.1
   2-Oxoglutarate + L-Aspartate ⇌ L-Glutamate + Oxaloacetate  (cytosol)

7. L-Glutamine amidohydrolase (rxn00189), EC 3.5.1.2, 3.5.1.38, 6.3.5.5
   H2O + L-Glutamine → NH3 + L-Glutamate  (cytosol)

8. L-aspartate:L-glutamine amido-ligase (AMP-forming) (rxn00416), EC 6.3.5.4
   H2O + ATP + L-Aspartate + L-Glutamine → PPi + AMP + L-Glutamate + L-Asparagine  (cytosol)

9. L-Asparagine amidohydrolase (rxn00342), EC 3.5.1.1, 3.5.1.38
   H2O + L-Asparagine → NH3 + L-Aspartate  (cytosol)

10. L-Aspartic acid:oxygen oxidoreductase (deaminating) (rxn00262), EC 1.4.3.2, 1.4.3.16
   H2O + O2 + L-Aspartate → NH3 + H2O2 + Oxaloacetate  (cytosol)

11. L-Aspartate:ammonia ligase (AMP-forming) (rxn00340), EC 6.3.1.1
   ATP + NH3 + L-Aspartate → PPi + AMP + L-Asparagine  (cytosol)

12. L-Aspartate ammonia-lyase (rxn00347), EC 3.5.1.38, 4.3.1.1
   L-Aspartate → NH3 + Fumarate  (cytosol)

13. L-Citrulline:L-aspartate ligase (AMP-forming) (rxn01434), EC 6.3.4.5
   ATP + L-Aspartate + Citrulline ⇌ PPi + AMP + L-Argininosuccinate  (cytosol)

14. N-(L-Argininosuccinate) arginie-lyase (rxn00802), EC 4.3.2.1
   L-Argininosuccinate → L-Arginine + Fumarate  (cytosol)

15. L-Glutamine:D-fructose-6-phosphate aminotransferase (hexose (rxn00555), EC 2.6.1.16
   L-Glutamine + D-fructose-6-phosphate → L-Glutamate + D-Glucosamine phosphate  (cytosol)